A KEGG organism pathway
Organism: Podarcis muralis (common wall lizard) (Eukaryotes > Animals > Reptiles > Squamata)
The steps and any description are KEGG's general ones. This genome's genes are matched to them by orthology.

[Reaction sequence 1]
1) Uracil <=> 5,6-Dihydrouracil. 5,6-Dihydrouracil + NADP+ <=> Uracil + NADPH + H+ (R00978, EC 1.3.1.2). Catalysed by dihydropyrimidine dehydrogenase (NADP+): DPYD (114598746).
2) 5,6-Dihydrouracil <=> 3-Ureidopropionate. 5,6-Dihydrouracil + H2O <=> 3-Ureidopropionate (R02269, EC 3.5.2.2). Catalysed by dihydropyrimidinase: DPYS (114600333).
3) 3-Ureidopropionate <=> beta-Alanine. 3-Ureidopropionate + H2O <=> beta-Alanine + CO2 + Ammonia (R00905, EC 3.5.1.6). Catalysed by beta-ureidopropionase: UPB1 (114587171).
4) New starting compound: Thymine => (R)-5,6-Dihydrothymine. (R)-5,6-Dihydrothymine + NADP+ <=> Thymine + NADPH + H+ (R01415, EC 1.3.1.2). Catalysed by dihydropyrimidine dehydrogenase (NADP+): DPYD.
5) (R)-5,6-Dihydrothymine => (R)-3-Ureidoisobutyrate. (R)-5,6-Dihydrothymine + H2O <=> (R)-3-Ureidoisobutyrate (R03055, EC 3.5.2.2). Catalysed by dihydropyrimidinase: DPYS.
6) (R)-3-Ureidoisobutyrate => (R)-3-Amino-2-methylpropanoate. (R)-3-Ureidoisobutyrate + H2O <=> (R)-3-Amino-2-methylpropanoate + CO2 + Ammonia (R04666, EC 3.5.1.6). Catalysed by beta-ureidopropionase: UPB1.

[Reaction sequence 2 (genes listed for only part of it)]
1) Propanoyl-CoA <=> Propenoyl-CoA. Electron-transferring flavoprotein + Propanoyl-CoA <=> Reduced electron-transferring flavoprotein + Propenoyl-CoA (R04432, EC 1.3.8.1). Catalysed by butyryl-CoA dehydrogenase: ACADS (114586642). Alternatively: Propanoyl-CoA + Oxygen <=> Propenoyl-CoA + Hydrogen peroxide (R12356, EC 1.3.3.6). Catalysed by acyl-CoA oxidase: ACOX3 (114603795), ACOX1 (114590631).
2) Propenoyl-CoA <=> 3-Hydroxypropionyl-CoA. 3-Hydroxypropionyl-CoA <=> Propenoyl-CoA + H2O (R03045, EC 4.2.1.17). Catalysed by enoyl-CoA hydratase: ECHS1 (114590918); enoyl-CoA hydratase / 3-hydroxyacyl-CoA dehydrogenase / 3,2-trans-enoyl-CoA isomerase: EHHADH (114597690); enoyl-CoA hydratase / long-chain 3-hydroxyacyl-CoA dehydrogenase: HADHA (114594987).
3) 3-Hydroxypropionyl-CoA <=> 3-Hydroxypropanoate. 3-Hydroxypropanoate + CoA <=> 3-Hydroxypropionyl-CoA + H2O (R03158, EC 3.1.2.4). Catalysed by 3-hydroxyisobutyryl-CoA hydrolase: HIBCH (114607338).
4) 3-Hydroxypropanoate <=> 3-Oxopropanoate. Reaction R01608. No gene is listed for this step.
5) 3-Oxopropanoate => Acetyl-CoA. 3-Oxopropanoate + CoA + NAD+ <=> Acetyl-CoA + CO2 + NADH + H+ (R00705, EC 1.2.1.18, 1.2.1.27). Catalysed by malonate-semialdehyde dehydrogenase (acetylating) / methylmalonate-semialdehyde dehydrogenase: ALDH6A1 (114592094). Alternatively: 3-Oxopropanoate + CoA + NADP+ <=> Acetyl-CoA + CO2 + NADPH + H+ (R00706, EC 1.2.1.18). Catalysed by malonate-semialdehyde dehydrogenase (acetylating) / methylmalonate-semialdehyde dehydrogenase: ALDH6A1.

[Further reactions]
- beta-Alanine <=> 3-Oxopropanoate. beta-Alanine + 2-Oxoglutarate <=> 3-Oxopropanoate + L-Glutamate (R00908, EC 2.6.1.19). Catalysed by 4-aminobutyrate aminotransferase / (S)-3-amino-2-methylpropionate transaminase: ABAT (114584082).
- beta-Alanine <=> beta-Alanyl-L-lysine. ATP + L-Lysine + beta-Alanine <=> ADP + Orthophosphate + beta-Alanyl-L-lysine (R00910, EC 6.3.2.11). Catalysed by carnosine synthase: CARNS1 (114602074).
- beta-Alanine => beta-Alanyl-L-arginine. ATP + L-Arginine + beta-Alanine <=> ADP + Orthophosphate + beta-Alanyl-L-arginine (R00912, EC 6.3.2.11). Catalysed by carnosine synthase: CARNS1.
- beta-Alanine => Carnosine. ATP + L-Histidine + beta-Alanine <=> ADP + Orthophosphate + Carnosine (R01164, EC 6.3.2.11). Catalysed by carnosine synthase: CARNS1.
- Carnosine => beta-Alanine + L-Histidine. Carnosine + H2O <=> beta-Alanine + L-Histidine (R01166, EC 3.4.13.18, 3.4.13.20). Catalysed by beta-Ala-His dipeptidase: 114600793, 114600796; cytosolic nonspecific dipeptidase: CNDP2 (114600794).
- beta-Alanine => beta-Alanyl-N(pi)-methyl-L-histidine. ATP + N(pi)-Methyl-L-histidine + beta-Alanine <=> ADP + Orthophosphate + beta-Alanyl-N(pi)-methyl-L-histidine (R03286, EC 6.3.2.11). Catalysed by carnosine synthase: CARNS1.
- beta-Alanyl-N(pi)-methyl-L-histidine => beta-Alanine. beta-Alanyl-N(pi)-methyl-L-histidine + H2O <=> beta-Alanine + N(pi)-Methyl-L-histidine (R03288, EC 3.4.13.20). Catalysed by beta-Ala-His dipeptidase: 114600793, 114600796.
- L-Aspartate => beta-Alanine. L-Aspartate <=> beta-Alanine + CO2 (R00489, EC 4.1.1.11, 4.1.1.15). Catalysed by glutamate decarboxylase: 114600089, GAD1 (114607124), GAD2 (114607503); sulfinoalanine decarboxylase / aspartate 1-decarboxylase: GADL1 (114607753), CSAD (114586224).
- Malonyl-CoA => Acetyl-CoA. Malonyl-CoA <=> Acetyl-CoA + CO2 (R00233, EC 4.1.1.9). Catalysed by malonyl-CoA decarboxylase: 114602930, MLYCD (114602213).
- Spermine => Spermidine + 3-Aminopropanal. Spermine + Oxygen + H2O <=> Spermidine + 3-Aminopropanal + Hydrogen peroxide (R09076, EC 1.5.3.16). Catalysed by spermine oxidase: SMOX (114604214).
- 3-Aminopropanal => beta-Alanine. 3-Aminopropanal + NAD+ + H2O <=> beta-Alanine + NADH + H+ (R00904, EC 1.2.1.3, 1.2.1.5). Catalysed by aldehyde dehydrogenase (NAD+): ALDH16A1 (114608072), ALDH3A2 (114585313), ALDH2 (114602743); aldehyde dehydrogenase (NAD(P)+): ALDH3B1 (114602234); aldehyde dehydrogenase family 9 member A1: ALDH9A1 (114598470); aldehyde dehydrogenase family 7 member A1: ALDH7A1 (114606883), 114606885.
- 4-Aminobutyraldehyde => 4-Aminobutanoate. 4-Aminobutyraldehyde + NAD+ + H2O <=> 4-Aminobutanoate + NADH + H+ (R02549, EC 1.2.1.3). Catalysed by aldehyde dehydrogenase (NAD+): ALDH16A1, ALDH3A2, ALDH2; aldehyde dehydrogenase family 9 member A1: ALDH9A1; aldehyde dehydrogenase family 7 member A1: ALDH7A1, 114606885.
- 1,3-Diaminopropane => 3-Aminopropanal. 1,3-Diaminopropane + Oxygen + H2O <=> 3-Aminopropanal + Ammonia + Hydrogen peroxide (R03139, EC 1.4.3.21). Catalysed by primary-amine oxidase: 114598145, 114581941, AOC2 (114582167).

[Compounds on the reference map, across all species]
Acetyl-CoA; L-Aspartate; Malonyl-CoA; beta-Alanine; Propanoyl-CoA; Uracil; L-Histidine; 3-Oxopropanoate; Spermidine; 4-Aminobutanoate; Malonate; Carnosine; 5,6-Dihydrouracil; 4-Aminobutyraldehyde; Spermine; Propynoate; Pantothenate; Propenoyl-CoA; 1,3-Diaminopropane; 3-Hydroxypropanoate; N-Acetyl-beta-alanine; beta-Alanyl-N(pi)-methyl-L-histidine; beta-Alanyl-CoA; 3-Ureidopropionate; D-4'-Phosphopantothenate; Quinolinate; beta-Alanyl-L-arginine; beta-Alanyl-L-lysine; 3-Aminopropanal; 3-Hydroxypropionyl-CoA; beta-Nitropropanoate; 3-Aminopropiononitrile

Name of this pathway: beta-Alanine metabolism - Podarcis muralis (common wall lizard)
KEGG pathway pmua00410
Class: Metabolism > Metabolism of other amino acids

[Modules complete in this genome]
- Pyrimidine degradation, uracil => beta-alanine, thymine => 3-aminoisobutanoate (M00046)

[Related pathways]
- Fatty acid biosynthesis; Pyrimidine metabolism; Alanine, aspartate and glutamate metabolism; Arginine and proline metabolism; Propanoate metabolism; Pantothenate and CoA biosynthesis
